Quorum sensing - Corynebacterium kalinowskii
KEGG pathway ckw02024
Organism: Corynebacterium kalinowskii (Prokaryotes > Bacteria > Actinomycetota > Corynebacterium)
Projected from a reference pathway through KEGG orthologs, so not all of it need apply to this organism.
Class: Cellular Processes > Cellular community - prokaryotes

Interactions and regulation (reference wiring, genes placed by orthology):
Key: -> activation, -| inhibition, => induced expression, =| repressed expression, --- binding, -+- dissociation, ..> indirect effect, -/- lost interaction, ... state change.
luxS is linked to R-THMF (relation type not given)

Genes:
aroG1 (CKALI_04110): Phospho-2-dehydro-3-deoxyheptonate aldolase AroG [K01626; EC 2.5.1.54]
aroG2 (CKALI_07990): Phospho-2-dehydro-3-deoxyheptonate aldolase, Phe-sensitive [K01626; EC 2.5.1.54]
trpE (CKALI_12140): Anthranilate synthase component 1 [K01657; EC 4.1.3.27]
phnB (CKALI_12145): Anthranilate synthase component 2, pyocyanine specific [K01658; EC 4.1.3.27]
CKALI_03545: Long-chain-fatty-acid--CoA ligase FadD15 [K01897; EC 6.2.1.3]
fadD1 (CKALI_10580): Long-chain-fatty-acid--CoA ligase [K01897; EC 6.2.1.3]
fadD2 (CKALI_10585): Long-chain-fatty-acid--CoA ligase [K01897; EC 6.2.1.3]
oppD (CKALI_02620): peptide/nickel transport system ATP-binding protein [K02031]
dppC (CKALI_03355): peptide/nickel transport system ATP-binding protein [K02031]
gsiA1 (CKALI_03445): peptide/nickel transport system ATP-binding protein [K02031, K02032]
oppF (CKALI_02615): peptide/nickel transport system ATP-binding protein [K02032]
nikE (CKALI_03360): peptide/nickel transport system ATP-binding protein [K02032]
gsiB2 (CKALI_03345): peptide/nickel transport system substrate-binding protein [K02035]
gsiB3 (CKALI_03460): peptide/nickel transport system substrate-binding protein [K02035]
CKALI_06350: peptide/nickel transport system substrate-binding protein [K02035]
CKALI_05375: preprotein translocase subunit SecA [K03070; EC 7.4.2.8]
CKALI_09135: preprotein translocase subunit SecA [K03070; EC 7.4.2.8]
CKALI_09975: preprotein translocase subunit SecY [K03076]
ffh (CKALI_07235): Signal recognition particle protein [K03106; EC 3.6.5.4]
ftsY (CKALI_07250): fused signal recognition particle receptor [K03110]
misCB (CKALI_11585): YidC/Oxa1 family membrane protein insertase [K03217]
yidC (CKALI_12275): YidC/Oxa1 family membrane protein insertase [K03217]
luxS (CKALI_11990): S-ribosylhomocysteine lyase [K07173; EC 4.4.1.21]
gsiA2 (CKALI_07765): oligopeptide transport system ATP-binding protein [K10823, K15583]
crp (CKALI_10850): CRP/FNR family transcriptional regulator, cyclic AMP receptor protein [K10914]
ribD (CKALI_06100): Riboflavin biosynthesis protein RibD [K11752; EC 3.5.4.26, 1.1.1.193]
bprV (CKALI_09515): serine protease [K14645; EC 3.4.21.-]
oppA (CKALI_07780): oligopeptide transport system substrate-binding protein [K15580]
dppB (CKALI_07775): oligopeptide transport system permease protein [K15581]
oppC (CKALI_07770): oligopeptide transport system permease protein [K15582]
